# Cyanoamino acid metabolism - Niveibacterium microcysteis
KEGG pathway niv00460
Organism: Niveibacterium microcysteis (Prokaryotes > Bacteria > Betaproteobacteria > Niveibacterium)
The steps and any description are KEGG's general ones. This genome's genes are matched to them by orthology.
Class: Metabolism > Metabolism of other amino acids

Reactions:
  Formamide => Ammonia. Formamide + H2O <=> Formate + Ammonia (R00524, EC 3.5.1.49). Catalysed by formamidase: JY500_10775.
  L-Asparagine => L-Aspartate. L-Asparagine + H2O <=> L-Aspartate + Ammonia (R00485, EC 3.5.1.1). Catalysed by L-asparaginase: JY500_17025; L-asparaginase / beta-aspartyl-peptidase: JY500_00405.
  Dhurrin => (S)-4-Hydroxymandelonitrile. Dhurrin + H2O <=> (S)-4-Hydroxymandelonitrile + beta-D-Glucose (R10035, EC 3.2.1.21). Catalysed by beta-glucosidase: JY500_05295; beta-glucosidase: JY500_00860, JY500_19310.
  Glycine <=> L-Serine. 5,10-Methylenetetrahydrofolate + Glycine + H2O <=> Tetrahydrofolate + L-Serine (R00945, EC 2.1.2.1). Catalysed by glycine hydroxymethyltransferase: JY500_06645.
  Prunasin => Mandelonitrile. Prunasin + H2O <=> Mandelonitrile + D-Glucose (R02558, EC 3.2.1.21). Catalysed by beta-glucosidase: JY500_05295; beta-glucosidase: JY500_00860, JY500_19310.
  Amygdalin => Prunasin. Prunasin + D-Glucose <=> Amygdalin + H2O (R02985, EC 3.2.1.21). Catalysed by beta-glucosidase: JY500_05295; beta-glucosidase: JY500_00860, JY500_19310.
  Lotaustralin => (2R)-2-Hydroxy-2-methylbutanenitrile. Lotaustralin + H2O <=> (2R)-2-Hydroxy-2-methylbutanenitrile + beta-D-Glucose (R10039, EC 3.2.1.21). Catalysed by beta-glucosidase: JY500_05295; beta-glucosidase: JY500_00860, JY500_19310.
  Linamarin => Acetone cyanohydrin. Linamarin + H2O <=> Acetone cyanohydrin + beta-D-Glucose (R10040, EC 3.2.1.21). Catalysed by beta-glucosidase: JY500_05295; beta-glucosidase: JY500_00860, JY500_19310.
